Pathway: MAPK signaling pathway - fly - Choristoneura fumiferana (eastern spruce budworm)
KEGG pathway cfum04013
Organism: Choristoneura fumiferana (eastern spruce budworm) (Eukaryotes > Animals > Insects > Lepidoptera)
The steps and any description are KEGG's general ones. This genome's genes are matched to them by orthology.
Only part of this genome's gene assignments is listed here.
Class: Environmental Information Processing > Signal transduction

## Interactions and regulation (reference wiring, genes placed by orthology)
- Key: -> activation, -| inhibition, => induced expression, =| repressed expression, --- binding, -+- dissociation, ..> indirect effect, -/- lost interaction, ... state change.
- vn -> Egfr
- Egfr -> Shc; dos
- Shc -> Sos
- Sos -> Ras85D
- Ras85D -> raf
- raf --- 14-3-3zeta
- raf phosphorylates Dsor1
- Dsor1 phosphorylates rl
- rl -| cic; 141439714 [GRO]; aop (phosphorylation)
- rl phosphorylates pnt
- pnt => pros
- 141439714 [GRO] =| tll; hkb
- cic =| tll; hkb
- aop =| pros; 141441315 [LZ]
- 141441315 [LZ] => pros
- Noki -| Egfr
- torso -> Shc; dos; csw/141433031 [PTPN11]
- csw/141433031 [PTPN11] -> drk; dos
- drk -> dos; Sos
- vap -| Ras85D
- sev -> drk; dos; csw/141433031 [PTPN11]
- sty -| drk
- sty -> RasGAP1
- RasGAP1 -| Ras85D
- mts dephosphorylates ksr and raf
- ksr --- 14-3-3zeta
- PTP-ER -| rl (dephosphorylation)
- msk -> rl
- edl -| pnt; aop
- 141431326 [SIAH1] --- 141429201 [TBL1]
- 141431326 [SIAH1] -> eff
- eff -| ttk (ubiquitination)
- ttk =| 141441315 [LZ]
- Src42A phosphorylates 141436102 [DOK2]
- 141436102 [DOK2] -> Shark
- Src64B phosphorylates 141436102 [DOK2]
- Btk29A phosphorylates 141436102 [DOK2]
- peb -| kay
- kay => dpp; chic
- raw -| kay
- RhoL/Mtl/141429199 [RAC1] -> slpr
- slpr phosphorylates hep
- hep phosphorylates bsk
- bsk -| aop (phosphorylation)
- aop =| dpp; chic
- alph -| slpr; Tak1 (dephosphorylation)
- Tak1 phosphorylates hep and Mkk4
- Mkk4 phosphorylates bsk
- Cka --- bsk; hep; kay
- 141440716 [MAP3K7IP2] --- Tak1
- Mekk1 phosphorylates lic/141428544 [MAP2K3]
- lic/141428544 [MAP2K3] phosphorylates P38mapk
- P38mapk phosphorylates 141443175 [ATF2] and Mef2
- P38mapk => bi (indirect effect)
- 141443175 [ATF2] => Duox
- Mef2 => Sod2
- Ask1 phosphorylates lic/141428544 [MAP2K3]
- Tak1 phosphorylates lic/141428544 [MAP2K3]
- slpr phosphorylates lic/141428544 [MAP2K3]
- dpp -> tkv
- tkv ..> P38mapk

## Genes
- aos (141439748): protein giant-lens (argos) [K02104]
- pnt (141432639): C-ets-1 [K02678]
- Sos (141443715): son of sevenless [K03099]
- aop (141444064): ETS translocation variant 6/7 [K03211]
- vap (141439837): Ras GTPase-activating protein 1 [K04352]
- Egfr (141436872): epidermal growth factor receptor [K04361; EC 2.7.10.1]
- drk (141428979): growth factor receptor-bound protein 2 [K04364]
- raf (141434554): B-Raf proto-oncogene serine/threonine-protein kinase [K04365; EC 2.7.11.1]
- Dsor1 (141440068): mitogen-activated protein kinase kinase 1 [K04368; EC 2.7.12.2]
- rl (141427962): mitogen-activated protein kinase 1/3 [K04371; EC 2.7.11.24]
- mts (141441370): serine/threonine-protein phosphatase 2A catalytic subunit [K04382; EC 3.1.3.16]
- RhoL (141429160): Ras-related C3 botulinum toxin substrate 1 [K04392]
- 141429199: Ras-related C3 botulinum toxin substrate 1 [K04392]
- Mtl (141434111): Ras-related C3 botulinum toxin substrate 1 [K04392]
- 141440716: TAK1-binding protein 2 [K04404]
- slpr (141429494): mitogen-activated protein kinase kinase kinase 9 [K04417; EC 2.7.11.25]
- Ask1 (141432142): mitogen-activated protein kinase kinase kinase 5 [K04426; EC 2.7.11.25]
- Tak1 (141440637): mitogen-activated protein kinase kinase kinase 7 [K04427; EC 2.7.11.25]
- Mekk1 (141434292): mitogen-activated protein kinase kinase kinase 4 [K04428; EC 2.7.11.25]
- Mkk4 (141429048): mitogen-activated protein kinase kinase 4 [K04430; EC 2.7.12.2]
- hep (141433244): mitogen-activated protein kinase kinase 7 [K04431; EC 2.7.12.2]
- 141428544: mitogen-activated protein kinase kinase 3 [K04432; EC 2.7.12.2]
- lic (141428888): mitogen-activated protein kinase kinase 3 [K04432; EC 2.7.12.2]
- bsk (141441275): mitogen-activated protein kinase 8/9/10 (c-Jun N-terminal kinase) [K04440; EC 2.7.11.24]
- P38mapk (141438476): p38 MAP kinase [K04441; EC 2.7.11.24]
- 141443175: cyclic AMP-dependent transcription factor ATF-2 [K04450]
- alph (141432862): protein phosphatase 1B [K04461; EC 3.1.3.16]
- 141439714: protein groucho-like isoform X1 [K04497]
- 141431326: E3 ubiquitin-protein ligase siah-1-like [K04506; EC 2.3.2.27]
- 141429201: transducin (beta)-like 1 [K04508]
- Sod2 (141441059): superoxide dismutase, Fe-Mn family [K04564; EC 1.15.1.1]
- dpp (141432098): bone morphogenetic protein 4 [K04662]
- sev (141436374): proto-oncogene tyrosine-protein kinase ROS [K05088; EC 2.7.10.1]
- Src64B (141430539): tyrosine-protein kinase Src [K05704; EC 2.7.10.2]
- chic (141426708): profilin [K05759]
- Shc (141437727): SHC-transforming protein 1 [K06279]
- eff (141432156): ubiquitin-conjugating enzyme E2 D [K06689; EC 2.3.2.23]
- 141433031: tyrosine-protein phosphatase non-receptor type 11 [K07293; EC 3.1.3.48]
- csw (141445326): tyrosine-protein phosphatase non-receptor type 11 [K07293; EC 3.1.3.48]
- Btk29A (141443924): tyrosine-protein kinase Tec [K07364; EC 2.7.10.2]
- Ras85D (141439929): GTPase KRas [K07827]
- tll (141436926): nuclear receptor subfamily 2 group E member 1 [K08545]
- CYLD (141426758): ubiquitin carboxyl-terminal hydrolase CYLD [K08601; EC 3.4.19.12]
- Src42A (141434877): fyn-related kinase [K08892; EC 2.7.10.2]
- kay (141432774): fos-like antigen, invertebrate [K09031]
- ttk (141429419): tramtrack [K09237]
- Mef2 (141438025): MADS-box transcription enhancer factor 2A [K09260]
- bi (141431099): T-box protein 2 [K10176]
- 141435770: torso-like protein [K12377]
- torso (141434770): tyrosine-protein kinase receptor torso [K12378; EC 2.7.10.1]
- hkb (141442310): huckebein [K12379]
- RasGAP1 (141429695): Ras GTPase-activating protein 3 [K12380]
- Duox (141437381): dual oxidase [K13411; EC 1.6.3.1, 1.11.1.-]
- tkv (141441273): bone morphogenetic protein receptor type-1B [K13578; EC 2.7.11.30]
- 14-3-3zeta (141438266): 14-3-3 protein beta/theta/zeta [K16197]
- wgn (141444739): wengen [K16679]
- vn (141433589): protein vein [K16690]
- sty (141441818): protein sprouty homolog 2 [K17383]
- Shark (141438045): tyrosine-protein kinase shark [K17512; EC 2.7.10.2]
- Cka (141432081): striatin 1/3/4 [K17608]
- ksr (141437114): kinase suppressor of Ras 2 [K18529; EC 2.7.11.1]
- peb (141441450): ras-responsive element-binding protein 1 [K20210]
- pros (141432804): prospero homeobox 1 [K20211]
- 141441315: RUNX transcription factor Lozenge [K20214]
- PTP-ER (141443716): tyrosine-protein phosphatase ERK [K20220; EC 3.1.3.48]
- msk (141437180): importin-7 [K20223]
- cic (141439398): capicua transcriptional repressor [K20225]
- Noki (141431912): kekkon-1 [K20230]
- dos (141434590): protein daughter of sevenless [K20231]
- edl (141443739): ETS-domain lacking [K20232]
- 141436102: docking protein 2 [K20234]
- raw (141427444): raw [K20235]
- ave (141441152): sterile alpha motif domain-containing protein 10/12 [K28209]
